Organism: Chryseobacterium piscium. Proteins placed by automatic annotation (unreviewed entries).

Sub-pathway: (S)-dihydroorotate from bicarbonate
Step 1 of 3: carbamoyl-phosphate synthase (glutamine-hydrolyzing) (EC 6.3.5.5); glutaminase (EC 3.5.1.2). Genes: carA (DRF62_13555, A0A3D9BIX4)
  hydrogencarbonate + L-glutamine + 2 ATP + H2O = carbamoyl phosphate + L-glutamate + 2 ADP + phosphate + 2 H(+) [RHEA:18633]
  L-glutamine + H2O = L-glutamate + NH4(+) [RHEA:15889]
Step 1 of 3: carbamoyl-phosphate synthase (glutamine-hydrolyzing) (EC 6.3.5.5); carbamoyl-phosphate synthase (ammonia) (EC 6.3.4.16). Genes: carB (DRF62_13545, A0A3D9BJ32)
  hydrogencarbonate + L-glutamine + 2 ATP + H2O = carbamoyl phosphate + L-glutamate + 2 ADP + phosphate + 2 H(+) [RHEA:18633]
  hydrogencarbonate + NH4(+) + 2 ATP = carbamoyl phosphate + 2 ADP + phosphate + 2 H(+) [RHEA:18029]
Step 2 of 3: aspartate carbamoyltransferase (EC 2.1.3.2). Genes: pyrB (DRF62_13560, A0A3D9BIX8)
  carbamoyl phosphate + L-aspartate = N-carbamoyl-L-aspartate + phosphate + H(+) [RHEA:20013]

Sub-pathway: orotate from (S)-dihydroorotate (quinone route)
Step 1 of 1: dihydroorotate dehydrogenase (quinone) (EC 1.3.5.2). Genes: pyrD (DRF62_00360, A0A3D9BVB7)
  (S)-dihydroorotate + a quinone = orotate + a quinol [RHEA:30187]

Sub-pathway: UMP from orotate
Step 1 of 2: orotate phosphoribosyltransferase (EC 2.4.2.10). Genes: pyrE (DRF62_18405, A0A3D9BBR6)
  orotidine 5'-phosphate + diphosphate = orotate + 5-phospho-alpha-D-ribose 1-diphosphate [RHEA:10380]

Pathway: UMP biosynthesis via de novo pathway (pyrimidine metabolism) in Chryseobacterium piscium.
